# Carbohydrate metabolism > starch metabolism > biosynthesis > ADP-glucose pyrophosphorylase

Organism: Arabidopsis thaliana
Source: MapMan bin assignment (PLAZA 5.0)

Genes assigned to this bin (6):
APL2, APS2, APL4, ADG1, APL3, APL1

Identifier: 3.2.2.3
Parent bin: Carbohydrate metabolism > starch metabolism > biosynthesis
